Pyridoxal 5'-phosphate biosynthesis in Paenibacillus cremeus

Class: Cofactor biosynthesis. Proteins placed by automatic annotation (unreviewed entries).

Member: pyridoxal 5'-phosphate synthase (glutamine hydrolyzing) (EC 4.3.3.6). Genes: pdxS (FPZ49_13815, A0A559KAY3)
  aldehydo-D-ribose 5-phosphate + D-glyceraldehyde 3-phosphate + L-glutamine = pyridoxal 5'-phosphate + L-glutamate + phosphate + 3 H2O + H(+) [RHEA:31507]
Member: pyridoxal 5'-phosphate synthase (glutamine hydrolyzing) (EC 4.3.3.6); glutaminase (EC 3.5.1.2). Genes: pdxT (FPZ49_13820, A0A559KAW1)
  aldehydo-D-ribose 5-phosphate + D-glyceraldehyde 3-phosphate + L-glutamine = pyridoxal 5'-phosphate + L-glutamate + phosphate + 3 H2O + H(+) [RHEA:31507]
  L-glutamine + H2O = L-glutamate + NH4(+) [RHEA:15889]
